# Phytohormone action > gibberellin

Organism: Punica granatum
Source: MapMan bin assignment (PLAZA 5.0)

Phytohormone action > gibberellin > biosynthesis (16):
PGR142G0354 PGR031G3413 PGR102G2021 PGR044G0885 PGR042G2148 PGR031G3781 PGR004G0673 PGR044G0641 PGR083G2680 PGR044G0945 PGR042G3194 PGR102G2974 PGR119G1085 PGR042G2835 PGR031G1284 PGR044G1637

Phytohormone action > gibberellin > perception and signal transduction (10):
PGR044G1362 PGR044G1888 PGR044G0094 PGR042G0080 PGR042G3175 PGR083G0083 PGR102G3085 PGR119G0368 PGR083G2479 PGR083G0934

Phytohormone action > gibberellin > modification and degradation (14):
- PGR004G0223
- PGR004G0242
- PGR004G1066
- PGR031G0572
- PGR031G0876
- PGR042G1993
- PGR044G0403
- PGR044G2299
- PGR044G2755
- PGR083G0294
- PGR083G2094
- PGR119G2156
- PGR142G1400
- PGR142G2912

Phytohormone action > gibberellin > transport (2):
PGR102G2319, PGR119G0892

Identifier: 11.6
Parent bin: Phytohormone action
Child terms with annotated genes: Phytohormone action > gibberellin > biosynthesis (16); Phytohormone action > gibberellin > perception and signal transduction (10); Phytohormone action > gibberellin > modification and degradation (14); Phytohormone action > gibberellin > transport (2)
